Organism: Kalanchoe laxiflora
Source: KlaxifloraCyc enzyme list, placed on PMN pathways by enzyme name (computationally predicted pathway/genome database)

Steps:
1. methylsalicylate + H2O => H+ + salicylate + methanol (EC 3.1.1.1)
   enzyme: methylsalicylate esterase, encoded by Kalax.0174s0027
2. acibenzolar-S-methyl + H2O => acibenzolar + methanol (EC 3.1.1.1)
   no enzyme is linked to this step in the database

Genes (1): Kalax.0174s0027

The pathway described above is: methylsalicylate degradation

Identifier: PWY18C3-24
Pathway class: Metabolic Clusters; Phenylpropanoid Derivative Degradation
Linked pathways: methylsalicylate -> methylsalicylate biosynthesis
Expected taxonomic range: Magnoliopsida
Expected taxonomic range: Magnoliopsida
References: PMID 2088175, 11459065, 7858199, 17746925, 9489012, 12297650, 18631626, 8758979, 8624439, 17108957, 15337097, 17834449, 12837250, 22785561, 22699612, 19820324, 21535470, 25584724, 27303403, 20687805, 19131332, 17916738, 14673096, 12223676, 15668381, 20621100

Summary (from the reference record of this pathway):
The conversion of methylsalicylate to salicylate is part of the systemic acquired resistance (SAR) in plants. Plant defense is based on the interaction between pathogen and host on the molecular level, often referred to as gene-for-gene interaction [PMID 2088175] which elicits a response such as ion flux changes, increased production of reactive oxygen species (ROS) or the release/production of salicylate, nitric oxide and increased expression of pathogen related (PR) genes [PMID 11459065]. The hydroxybenzoate salicylate has been recognized as a stress hormone that functions as a signal in the SAR pathway in plants [PMID 7858199]. It has been proposed to be involved in the activation of plant defensive actions at both the infection as well as distal, uninfected sites, hence acting systemically. Plants attacked by pathogens often accumulate high amounts of salicylate [PMID 17746925]. Salicylate can be metabolized in plants in various ways and may occur as a methylated [PMID 9489012] (see methylsalicylate biosynthesis) or glucose conjugated compound [PMID 12297650] (compare also with phenylpropanoid volatiles glycoconjugation (tomato)). The expression of pathogen related (PR) genes in tobacco when infected with the tobacco mosaic virus (TMV) is similar to PR gene expressions after treatment with exogenous salicylate [PMID 18631626]. At the same time levels of methylsalicylate rise up in response to pathogen invasion. Aside from pathogen infections systemic acquired resistance (SAR) has been reported to be induced by a number of chemicals such as the above mentioned salicylate but also the synthetic compound acibenzolar-S-methyl [PMID 8758979] and at least for local resistance 2,2,2,2'-tetra-fluoroacetophenone [PMID 20687805, 19131332]. The former is widely used in agriculture because of its low toxicological impact on plants compared to commercially used pesticides [PMID 8624439]. The plant immune system is fine-tuned to attacks of pathogens and may respond directly or indirectly in various ways, for instance in form of a hypersensitive response (HR) [PMID 17108957]. There are still many open questions regarding the SAR immune response in plants but a clearer picture of the process has been obtained over the last years (reviewed in [PMID 7858199]). Although salicylate has been reported to be involved in many developmental processes in plants including thermogenesis [PMID 17834449] and stresses of biotic or abiotic nature the main focus of research was upon its role in plant immune responses and respective signaling pathways. The mechanism through which salicylate operates in the SAR immune response appears to be via methylsalicylate, which functions as a mobile signal in the phloem [PMID 17916738] and is re-converted to salicylate at the target issues by the action of the methylsalicylate esterase. The released salicylate then initiates the SAR response and induces the expression of NPR genes [PMID 15337097]. The latter, particularly NPR1 might be induced via redox changes [PMID 12837250] and has also been shown to interact with other NPR genes [PMID 22785561, 22699612]. However, not all immune responses in plants are upregulated in the same way. Some defense related pathways are responsive to salicylate but independent of NPR1 [PMID 19820324, 21535470]. Consequently, salicylate may not act as an receptor in the traditional sense but through many targets in various developmental processes related to biochemistry, physiology and pathology in plants and animals ([PMID 14673096, 25584724] and summarized in [PMID 27303403]). The purified methylsalicylate esterase from Nicotiana tabacum (SABP2) [PMID 12223676] was studied with respect to local and systemic resistance against the tobacco mosaic virus (TMV) [PMID 14673096]. Biochemical and structural research of the protein revealed the high affinity towards salicylate which allows the regulation of the enzyme at distal, unaffected tissues. The catalytic triad characteristic for the α/β hydrolase superfamily (Ser-81, His-238, and Asp-210) was present in SABP2 with Ser-81 being determined as essential for esterase activity [PMID 15668381]. The SABP2 encoded protein was shown to also catalyze the conversion of acibenzolar-S-methyl to acibenzolar. Interestingly, SABP2 silenced plants treated with acibenzolar-S-methyl (ASM) were unable to induce the expression of pathogenesis related (PR) genes, especially PR-1 whereas the same plants treated with the esterase product, i.e. acibenzolar elicit a SAR response. This indicates that the SABP2 encoded methylsalicylate esterase does not act as receptor in the SAR immune response but rather as a biochemical mediator in the SAR signaling pathway [PMID 20621100]. In contrast to tobacco which has very low concentrations of salicylate in non-induced tissues, potato (Solanum tuberosum) contains naturally rather high amounts of salicylate. Nevertheless, the methylsalicyl esterase (MES1) characterized from potato exhibited not only comparable biochemical properties but also, via its catalyzed reaction to form salicylate from methylsalicylate, elicited corresponding immune responses in this plant. In general, silencing of MES1 in Solanum tuberosum resulted in a different SAR, increased the level of methylsalicylate at induced leaves under concurrent decreased levels of salicylate at distal, untreated tissues and diminished the expression of pathogen-related (PR) genes, e.g. PR-1 [PMID 20687805].
